Leucodelphinidin biosynthesis

Organism: Phyllostachys edulis
Source: Plant Reactome R-PED-1119322; GO: obsolete leucoanthocyanidin biosynthetic process (GO:0051557)

Inferred computationally, by protein orthology, from the curated rice pathway; names of forms and residue numbers follow that pathway's proteins.

Part of: Secondary metabolism

Steps (the source gives no order):

Step 1. eriodictyol+O2+alpha-ketoglutarate->dihydroquercetin+CO2+succinate
Inputs: eriodictyol + O2 + 2OG
Outputs: dihydroquercetin + CO2 + SUCCA
Location: cytosol
Enzyme or catalyst: PH01000057G0990, flavanone 3-dioxygenase activity (EC 1.14.11.9)
Where:
  2OG = 2-oxoglutarate(2-)
  dihydroquercetin = (+)-taxifolin
  SUCCA = succinate(2-)

Step 2. dihydrokaempferol + NADPH + H+ + O2 -> dihydroquercetin + NADP+ + H2O
Inputs: dihydrokaempferol + NADPH + H+ + O2
Outputs: dihydroquercetin + NADP+ + H2O
Location: cytosol
Enzyme or catalyst: Homologues of flavonoid-3-hydroxylase (LOC_OS10G16974.1), flavonoid 3'-monooxygenase activity (EC 1.14.14.82)
Where:
  Homologues of flavonoid-3-hydroxylase (LOC_OS10G16974.1) = any of PH01001730G0080, PH01000926G0600, PH01000052G1210, PH01000926G0660, PH01000052G1300

Members (6): PH01000052G1210, PH01000052G1300, PH01000057G0990, PH01000926G0600, PH01000926G0660, PH01001730G0080